Dll3
Organism: Mus musculus (translated from human by orthology)
Evidence: text mining, prediction, high-throughput screens or automatic expansion of pathway diagrams; not curated as such by hand
Identifier: O88516
Protein name: Delta-like protein 3

Text-mined or predicted regulation:
- Transcription factors without a cited paper, each regulates transcription of Dll3: Ctcf, Egr1, Gata3, Hnf4a, Mitf [PAZAR, DoRothEA confidence D]